Organism: Aquilegia oxysepala
Source: MapMan bin assignment (PLAZA 5.0)

Genes assigned to this bin (1):
- Aqoxy7G03507

MapMan bin: RNA processing > mRNA silencing > transacting siRNA pathway > DRB4-DRB7.1 dsRNA-binding regulator complex > component DRB7
Identifier: 16.9.1.4.2
Parent bin: RNA processing > mRNA silencing > transacting siRNA pathway > DRB4-DRB7.1 dsRNA-binding regulator complex
